A KEGG organism pathway
Organism: Crocuta crocuta (spotted hyena) (Eukaryotes > Animals > Mammals > Carnivora)
Derived from the reference map by orthology, which does not show that the pathway is active here.
Only part of this genome's gene assignments is listed here.

Reactions
Malonyl-[acp] methyl ester => 3-Ketoglutaryl-[acp] methyl ester. Malonyl-[acp] methyl ester + Malonyl-[acyl-carrier protein] <=> 3-Ketoglutaryl-[acp] methyl ester + CO2 + Acyl-carrier protein (R10115, EC 2.3.1.179). Catalysed by 3-oxoacyl-[acyl-carrier-protein] synthase II: OXSM (144228814).
Glutaryl-[acp] methyl ester => 3-Ketopimeloyl-[acp] methyl ester. Glutaryl-[acp] methyl ester + Malonyl-[acyl-carrier protein] <=> 3-Ketopimeloyl-[acp] methyl ester + CO2 + Acyl-carrier protein (R10119, EC 2.3.1.179). Catalysed by 3-oxoacyl-[acyl-carrier-protein] synthase II: OXSM.
Biotin => Biotinyl-5'-AMP. ATP + Biotin <=> Diphosphate + Biotinyl-5'-AMP (R01074, EC 6.3.4.10, 6.3.4.11, 6.3.4.15, 6.3.4.9). Catalysed by biotin---protein ligase: HLCS (144232644).
Biotinyl-5'-AMP => Holo-[carboxylase]. Biotinyl-5'-AMP + Apo-[carboxylase] <=> AMP + Holo-[carboxylase] (R05145, EC 6.3.4.10, 6.3.4.11, 6.3.4.15, 6.3.4.9). Catalysed by biotin---protein ligase: HLCS.
Biocytin => L-Lysine + Biotin. Biocytin + H2O <=> Biotin + L-Lysine (R01077, EC 3.5.1.12). Catalysed by biotinidase: BTD (144220563).

This pathway is Biotin metabolism - Crocuta crocuta (spotted hyena).
KEGG pathway ccru00780
Class: Metabolism > Metabolism of cofactors and vitamins
